L-fucose degradation in Paenibacillus rigui

Class: Carbohydrate degradation. Proteins placed by automatic annotation (unreviewed entries).

Sub-pathway: L-lactaldehyde and glycerone phosphate from L-fucose
Step 1 of 3: L-fucose isomerase (EC 5.3.1.25). Genes: fucI (CF651_22555, A0A229UKT9)
  L-fucose = L-fuculose [RHEA:17233]
